# Exopolysaccharide biosynthesis - Tropicibacter oceani
KEGG pathway try00543
Organism: Tropicibacter oceani (Prokaryotes > Bacteria > Alphaproteobacteria > Tropicibacter)
Derived from the reference map by orthology, which does not show that the pathway is active here.
Class: Metabolism > Glycan biosynthesis and metabolism

Extracellular polysaccharides or exopolysaccharides (EPS) are diverse macromolecules synthesized by microorganisms and secreted into the surrounding environment. Major parts of biofilms for bacterial communities are formed by exopolysaccharides, such as colonic acid, alginate, Psl polysaccharide, poly-N-acetyl-glucosamine and vibrio polysaccharide. Other examples of EPSs include amylovoran and stewartan in plant-pathogenic bacteria, as well as industrially used xanthan.

Genes:
QF118_01760: glycosyltransferase [K19290; EC 2.4.1.33]
QF118_02575: serine acetyltransferase [K00640; EC 2.3.1.30]
cysE (QF118_11260): serine O-acetyltransferase [K00640; EC 2.3.1.30]
